# Nitrogen metabolism - Stenotrophomonas sp. KCTC 12332
KEGG pathway stek00910
Organism: Stenotrophomonas sp. KCTC 12332 (Prokaryotes > Bacteria > other Gammaproteobacteria > Stenotrophomonas)
Genes are placed on KEGG's reference pathway by orthology. The organism may not use every step.
Class: Metabolism > Energy metabolism

## Reactions
- Ammonia => L-Glutamine. ATP + L-Glutamate + Ammonia <=> ADP + Orthophosphate + L-Glutamine (R00253, EC 6.3.1.2). Catalysed by glutamine synthetase: AXG53_02885, glnA (AXG53_18555).
- L-Glutamate <=> Ammonia. L-Glutamate + NAD+ + H2O <=> 2-Oxoglutarate + Ammonia + NADH + H+ (R00243, EC 1.4.1.2). Catalysed by glutamate dehydrogenase: AXG53_01340.
- L-Glutamate <=> Ammonia. L-Glutamate + NADP+ + H2O <=> 2-Oxoglutarate + Ammonia + NADPH + H+ (R00248, EC 1.4.1.13, 1.4.1.4). Catalysed by glutamate dehydrogenase (NADP+): AXG53_05600; glutamate synthase (NADPH) large chain: gltB (AXG53_18240); glutamate synthase (NADPH) small chain: AXG53_18235.
- L-Glutamine => L-Glutamate. 2 L-Glutamate + NADP+ <=> L-Glutamine + 2-Oxoglutarate + NADPH + H+ (R00114, EC 1.4.1.13). Catalysed by glutamate synthase (NADPH) large chain: gltB; glutamate synthase (NADPH) small chain: AXG53_18235.
- CO2 => HCO3-. HCO3- + H+ <=> CO2 + H2O (R10092, EC 4.2.1.1). Catalysed by carbonic anhydrase: AXG53_01280.
- 2-Nitropropane => Nitrite. Ethylnitronate + Oxygen + Reduced FMN <=> Acetaldehyde + Nitrite + FMN + H2O (R00025, EC 1.13.12.16). Catalysed by nitronate monooxygenase: AXG53_03670.
